Gut microbiome atlas model msp_1984: Reactions with no subsystem (part 2 of 2)
Organism: unclassified Muribaculaceae (metagenomic species pangenome msp_1984)
351 reactions.

180. 5'-nucleotidase (dIMP), EC 3.1.3.5
   H2O + dIMP -> Phosphate + H+ + Deoxyinosine  (cytosol)

181. Nucleoside triphosphate tripolyhydrolase, EC 3.1.5.1
   H2O + GTP -> H+ + Guanosine + Triphosphate  (cytosol)

182. Phospholipase A1 (phosphatidylethanolamine, n-C12:0) (periplasm), EC 3.1.1.32
   H2O + phosphatidylethanolamine didodecanoyl -> H+ + ddca + 2-Acyl-sn-glycero-3-phosphoethanolamine dodecanoyl  (cytosol)

183. fatty-acid-CoA ligase (dodecanoate transport via vectoral Co-A coupling), EC 6.2.1.3
   ATP + CoA + H+ + ddca -> PPi + AMP + Lauroyl-CoA  (cytosol)

184. Lysophospholipase L2 (2-acylglycerophosphoethanolamine, n-C12:0), EC 3.1.1.5
   H2O + 2-Acyl-sn-glycero-3-phosphoethanolamine dodecanoyl -> H+ + Glycerophosphoethanolamine + ddca  (cytosol)

185. Phospholipase A1 (phosphatidylethanolamine, n-C14:0) (periplasm), EC 3.1.1.32
   H2O + phosphatidylethanolamine ditetradecanoyl -> H+ + Myristic acid + 2-Acyl-sn-glycero-3-phosphoethanolamine tetradecanoyl  (cytosol)

186. Lysophospholipase L2 (2-acylglycerophosphoethanolamine, n-C14:0), EC 3.1.1.5
   H2O + 2-Acyl-sn-glycero-3-phosphoethanolamine tetradecanoyl -> H+ + Glycerophosphoethanolamine + Myristic acid  (cytosol)

187. Phospholipase A1 (phosphatidylethanolamine, n-C14:1) (periplasm), EC 3.1.1.32
   H2O + phosphatidylethanolamine ditetradec-7-enoyl -> H+ + tetradecenoate + 2-Acyl-sn-glycero-3-phosphoethanolamine tetradec-7-enoyl  (cytosol)

188. fatty-acid-CoA ligase (tetradecenoate transport via vectoral Co-A coupling), EC 6.2.1.3
   ATP + CoA + H+ + tetradecenoate -> PPi + AMP + Tetradecenoyl-CoA  (cytosol)

189. Lysophospholipase L2 (2-acylglycerophosphoethanolamine, n-C14:1), EC 3.1.1.5
   H2O + 2-Acyl-sn-glycero-3-phosphoethanolamine tetradec-7-enoyl -> H+ + Glycerophosphoethanolamine + tetradecenoate  (cytosol)

190. Phospholipase A1 (phosphatidylethanolamine, n-C16:0) (periplasm), EC 3.1.1.32
   H2O + phosphatidylethanolamine dihexadecanoyl -> H+ + Palmitate + 2-Acyl-sn-glycero-3-phosphoethanolamine (n-C16:0)  (cytosol)

191. Lysophospholipase L2 (2-acylglycerophosphoethanolamine, n-C16:0), EC 3.1.1.5
   H2O + 2-Acyl-sn-glycero-3-phosphoethanolamine (n-C16:0) -> H+ + Palmitate + Glycerophosphoethanolamine  (cytosol)

192. Phospholipase A1 (phosphatidylethanolamine, n-C16:1) (periplasm), EC 3.1.1.32
   H2O + phosphatidylethanolamine dihexadec-9enoyl -> H+ + hexadecenoate + 2-Acyl-sn-glycero-3-phosphoethanolamine hexadec-9-enoyl  (cytosol)

193. fatty-acid-CoA ligase (hexadecenoate transport via vectoral Co-A coupling), EC 6.2.1.3
   ATP + CoA + H+ + hexadecenoate -> PPi + AMP + Hexadecenoyl-CoA  (cytosol)

194. Lysophospholipase L2 (2-acylglycerophosphoethanolamine, n-C16:1), EC 3.1.1.5
   H2O + 2-Acyl-sn-glycero-3-phosphoethanolamine hexadec-9-enoyl -> H+ + Glycerophosphoethanolamine + hexadecenoate  (cytosol)

195. Phospholipase A1 (phosphatidylethanolamine, n-C18:0) (periplasm), EC 3.1.1.32
   H2O + phosphatidylethanolamine dioctadecanoyl -> H+ + ocdca + 2-Acyl-sn-glycero-3-phosphoethanolamine (n-C18:0)  (cytosol)

196. fatty-acid-CoA ligase (octadecanoate transport via vectoral Co-A coupling), EC 6.2.1.3
   ATP + CoA + H+ + ocdca -> PPi + AMP + strcoa  (cytosol)

197. stearoyl-1-acylglycerol-3-phosphate O-acyltransferase, EC 2.3.1.51
   strcoa + 1-octadecanoyl-sn-glycerol 3-phosphate -> CoA + 1,2-dioctadecanoyl-sn-glycerol 3-phosphate  (cytosol)

198. CDP-diacylglycerol synthetase (n-C18:0), EC 2.7.7.41
   CTP + 1,2-dioctadecanoyl-sn-glycerol 3-phosphate <-> PPi + CDP-1,2-dioctadecanoylglycerol  (cytosol)

199. Phosphatidylglycerol synthase (n-C18:0), EC 2.7.8.5
   Glycerol-3-phosphate + CDP-1,2-dioctadecanoylglycerol <-> CMP + Phosphatidylglycerophosphate dioctadecanoyl  (cytosol)

200. Phospholipase A1 (phosphatidate, n-C18:0) (periplasm), EC 3.1.1.32
   H2O + 1,2-dioctadecanoyl-sn-glycerol 3-phosphate -> H+ + ocdca + 2-octadecanoyl-sn-glycerol 3-phosphate  (cytosol)

201. Phospholipase A2 (phosphatidylethanolamine, n-C18:0) (periplasm), EC 3.1.1.4
   H2O + phosphatidylethanolamine dioctadecanoyl <-> 3 H+ + ocdca + L-2-Lysophosphatidylethanolamine  (cytosol)

202. Lysophospholipase L1 (2-acylglycerophosphoethanolamine, n-C18:0) (periplasm), EC 3.1.1.5
   H2O + H+ + L-2-Lysophosphatidylethanolamine -> Glycerophosphoethanolamine + ocdca  (cytosol)

203. Lysophospholipase L1 (2-acylglycerophosphoethanolamine, n-C18:1) (periplasm), EC 3.1.1.5
   H2O + L-2-Lysophosphatidylethanolamine -> H+ + Glycerophosphoethanolamine + octadecenoate  (cytosol)

204. fatty-acid-CoA ligase (octadecenoate transport via vectoral Co-A coupling), EC 6.2.1.3
   ATP + CoA + H+ + octadecenoate -> PPi + AMP + Octadecenoyl-CoA  (cytosol)

205. Lysophospholipase L2 (2-acylglycerophosphotidate, n-C18:0), EC 3.1.1.5
   H2O + 2-octadecanoyl-sn-glycerol 3-phosphate -> H+ + Glycerol-3-phosphate + ocdca  (cytosol)

206. Phosphatidylglycerol synthase (n-C12:0), EC 2.7.8.5
   Glycerol-3-phosphate + CDP-1,2-didodecanoylglycerol <-> CMP + Phosphatidylglycerophosphate didodecanoyl  (cytosol)

207. Phosphatidylglycerol synthase (n-C14:0), EC 2.7.8.5
   Glycerol-3-phosphate + CDP-1,2-ditetradecanoylglycerol <-> CMP + Phosphatidylglycerophosphate ditetradecanoyl  (cytosol)

208. Phosphatidylglycerol synthase (n-C14:1), EC 2.7.8.5
   Glycerol-3-phosphate + CDP-1,2-ditetradec-7-enoylglycerol <-> CMP + Phosphatidylglycerophosphate ditetradec-7-enoyl  (cytosol)

209. Phosphatidylglycerol synthase (n-C16:0), EC 2.7.8.5
   Glycerol-3-phosphate + CDP-1,2-dihexadecanoylglycerol -> CMP + Phosphatidylglycerophosphate dihexadecanoyl  (cytosol)

210. Phosphatidylglycerol synthase (n-C16:1), EC 2.7.8.5
   Glycerol-3-phosphate + CDP-1,2-dihexadec-9-enoylglycerol <-> CMP + Phosphatidylglycerophosphate dihexadec-9-enoyl  (cytosol)

211. Phosphatidylglycerol synthase (n-C18:1), EC 2.7.8.5
   Glycerol-3-phosphate + CDP-1,2-dioctadec-11-enoylglycerol <-> CMP + Phosphatidylglycerophosphate dioctadec-11-enoyl  (cytosol)

212. Phospholipase A2 (phosphatidate, n-C18:0) (periplasm), EC 3.1.1.4
   H2O + 1,2-dioctadecanoyl-sn-glycerol 3-phosphate -> H+ + ocdca + 1-octadecanoyl-sn-glycerol 3-phosphate  (cytosol)

213. 1-octadecanoyl-sn-glycerol 3-phosphate O-acyltransferase (n-C18:0), EC 2.3.1.51
   Octadecanoyl-ACP + 1-octadecanoyl-sn-glycerol 3-phosphate -> ACP + 1,2-dioctadecanoyl-sn-glycerol 3-phosphate  (cytosol)

214. 1-tetradec-7-enoyl-sn-glycerol 3-phosphate O-acyltransferase (n-C14:1), EC 2.3.1.51
   Tetradecenoyl-ACP + 1-tetradec-7-enoyl-sn-glycerol 3-phosphate <-> ACP + 1,2-ditetradec-7-enoyl-sn-glycerol 3-phosphate  (cytosol)

215. 1-octadec-7-enoyl-sn-glycerol 3-phosphate O-acyltransferase (n-C18:1), EC 2.3.1.51
   Octadecenoyl-ACP + 1-octadec-11-enoyl-sn-glycerol 3-phosphate <-> ACP + 1,2-dioctadec-11-enoyl-sn-glycerol 3-phosphate  (cytosol)

216. CDP-diacylglycerol synthetase (n-C18:1), EC 2.7.7.41
   CTP + 1,2-dioctadec-11-enoyl-sn-glycerol 3-phosphate <-> PPi + CDP-1,2-dioctadec-11-enoylglycerol  (cytosol)

217. Phospholipase A1 (phosphatidate, n-C18:1) (periplasm), EC 3.1.1.32
   H2O + 1,2-dioctadec-11-enoyl-sn-glycerol 3-phosphate -> H+ + octadecenoate + 2-octadec-11-enoyl-sn-glycerol 3-phosphate  (cytosol)

218. Lysophospholipase L2 (2-acylglycerophosphotidate, n-C18:1), EC 3.1.1.5
   H2O + 2-octadec-11-enoyl-sn-glycerol 3-phosphate -> H+ + Glycerol-3-phosphate + octadecenoate  (cytosol)

219. Phospholipase A2 (phosphatidate, n-C18:1) (periplasm), EC 3.1.1.4
   H2O + 1,2-dioctadec-11-enoyl-sn-glycerol 3-phosphate -> H+ + octadecenoate + 1-octadec-11-enoyl-sn-glycerol 3-phosphate  (cytosol)

220. Lysophospholipase L1 (2-acylglycerophosphotidate, n-C18:1) (periplasm), EC 3.1.1.5
   H2O + 1-octadec-11-enoyl-sn-glycerol 3-phosphate -> H+ + Glycerol-3-phosphate + octadecenoate  (cytosol)

221. CDP-diacylglycerol synthetase (n-C14:1), EC 2.7.7.41
   CTP + 1,2-ditetradec-7-enoyl-sn-glycerol 3-phosphate <-> PPi + CDP-1,2-ditetradec-7-enoylglycerol  (cytosol)

222. Phospholipase A1 (phosphatidate, n-C14:1) (periplasm), EC 3.1.1.32
   H2O + 1,2-ditetradec-7-enoyl-sn-glycerol 3-phosphate -> H+ + tetradecenoate + 2-tetradec-7-enoyl-sn-glycerol 3-phosphate  (cytosol)

223. Lysophospholipase L2 (2-acylglycerophosphotidate, n-C14:1), EC 3.1.1.5
   H2O + 2-tetradec-7-enoyl-sn-glycerol 3-phosphate -> H+ + Glycerol-3-phosphate + tetradecenoate  (cytosol)

224. Phospholipase A2 (phosphatidate, n-C14:1) (periplasm), EC 3.1.1.4
   H2O + 1,2-ditetradec-7-enoyl-sn-glycerol 3-phosphate -> H+ + tetradecenoate + 1-tetradec-7-enoyl-sn-glycerol 3-phosphate  (cytosol)

225. Lysophospholipase L1 (2-acylglycerophosphotidate, n-C14:1) (periplasm), EC 3.1.1.5
   H2O + 1-tetradec-7-enoyl-sn-glycerol 3-phosphate -> H+ + Glycerol-3-phosphate + tetradecenoate  (cytosol)

226. Lysophospholipase L1 (2-acylglycerophosphotidate, n-C18:0) (periplasm), EC 3.1.1.5
   H2O + 1-octadecanoyl-sn-glycerol 3-phosphate -> H+ + Glycerol-3-phosphate + ocdca  (cytosol)

227. Lysophospholipase L2 (2-acylglycerophosphoethanolamine, n-C18:0), EC 3.1.1.5
   H2O + 2-Acyl-sn-glycero-3-phosphoethanolamine (n-C18:0) -> H+ + Glycerophosphoethanolamine + ocdca  (cytosol)

228. Phospholipase A1 (phosphatidylethanolamine, n-C18:1) (periplasm), EC 3.1.1.32
   H2O + phosphatidylethanolamine dioctadec-11-enoyl -> H+ + octadecenoate + 2-Acyl-sn-glycero-3-phosphoethanolamine octadec-11-enoyl  (cytosol)

229. Lysophospholipase L2 (2-acylglycerophosphoethanolamine, n-C18:1), EC 3.1.1.5
   H2O + 2-Acyl-sn-glycero-3-phosphoethanolamine octadec-11-enoyl -> H+ + Glycerophosphoethanolamine + octadecenoate  (cytosol)

230. Phospholipase A1 (phosphatidylglycerol, n-C12:0) (periplasm), EC 3.1.1.32
   H2O + Phosphatidylglycerol didodecanoyl -> H+ + ddca + 2-Acyl-sn-glycero-3-phosphoglycerol dodecanoyl  (cytosol)

231. Lysophospholipase L2 (2-acylglycerophosphoglycerol, n-C12:0), EC 3.1.1.5
   H2O + 2-Acyl-sn-glycero-3-phosphoglycerol dodecanoyl -> H+ + ddca + Glycerophosphoglycerol  (cytosol)

232. Phospholipase A1 (phosphatidylglycerol, n-C14:0) (periplasm), EC 3.1.1.32
   H2O + Phosphatidylglycerol ditetradecanoyl -> H+ + Myristic acid + 2-Acyl-sn-glycero-3-phosphoglycerol tetradecanoyl  (cytosol)

233. Lysophospholipase L2 (2-acylglycerophosphoglycerol, n-C14:0), EC 3.1.1.5
   H2O + 2-Acyl-sn-glycero-3-phosphoglycerol tetradecanoyl -> H+ + Glycerophosphoglycerol + Myristic acid  (cytosol)

234. Phospholipase A1 (phosphatidylglycerol, n-C14:1) (periplasm), EC 3.1.1.32
   H2O + Phosphatidylglycerol ditetradec-7-enoyl -> H+ + tetradecenoate + 2-Acyl-sn-glycero-3-phosphoglycerol tetradec-7-enoyl  (cytosol)

235. Lysophospholipase L2 (2-acylglycerophosphoglycerol, n-C14:1), EC 3.1.1.5
   H2O + 2-Acyl-sn-glycero-3-phosphoglycerol tetradec-7-enoyl -> H+ + Glycerophosphoglycerol + tetradecenoate  (cytosol)

236. Phospholipase A1 (phosphatidylglycerol, n-C16:0) (periplasm), EC 3.1.1.32
   H2O + Phosphatidylglycerol dihexadecanoyl -> H+ + Palmitate + 2-Acyl-sn-glycero-3-phosphoglycerol hexadecanoyl  (cytosol)

237. Lysophospholipase L2 (2-acylglycerophosphoglycerol, n-C16:0), EC 3.1.1.5
   H2O + 2-Acyl-sn-glycero-3-phosphoglycerol hexadecanoyl -> H+ + Palmitate + Glycerophosphoglycerol  (cytosol)

238. Phospholipase A1 (phosphatidylglycerol, n-C16:1) (periplasm), EC 3.1.1.32
   H2O + Phosphatidylglycerol dihexadec-9-enoyl -> H+ + hexadecenoate + 2-Acyl-sn-glycero-3-phosphoglycerol hexadec-9-enoyl  (cytosol)

239. Lysophospholipase L2 (2-acylglycerophosphoglycerol, n-C16:1), EC 3.1.1.5
   H2O + 2-Acyl-sn-glycero-3-phosphoglycerol hexadec-9-enoyl -> H+ + Glycerophosphoglycerol + hexadecenoate  (cytosol)

240. Phospholipase A1 (phosphatidylglycerol, n-C18:0) (periplasm), EC 3.1.1.32
   H2O + Phosphatidylglycerol dioctadecanoyl -> H+ + ocdca + 2-Acyl-sn-glycero-3-phosphoglycerol octadecanoyl  (cytosol)

241. Lysophospholipase L2 (2-acylglycerophosphoglycerol, n-C18:0), EC 3.1.1.5
   H2O + 2-Acyl-sn-glycero-3-phosphoglycerol octadecanoyl -> H+ + ocdca + Glycerophosphoglycerol  (cytosol)

242. Phospholipase A1 (phosphatidylglycerol, n-C18:1) (periplasm), EC 3.1.1.32
   H2O + Phosphatidylglycerol dioctadec-11-enoyl -> H+ + octadecenoate + 2-Acyl-sn-glycero-3-phosphoglycerol octadec-11-enoyl  (cytosol)

243. Lysophospholipase L2 (2-acylglycerophosphoglycerol, n-C18:1), EC 3.1.1.5
   H2O + 2-Acyl-sn-glycero-3-phosphoglycerol octadec-11-enoyl -> H+ + Glycerophosphoglycerol + octadecenoate  (cytosol)

244. Phospholipase A2 (phosphatidylethanolamine, n-C12:0) (periplasm), EC 3.1.1.4
   H2O + phosphatidylethanolamine didodecanoyl -> H+ + ddca + 1-Acyl-sn-glycero-3-phosphoethanolamine dodecanoyl  (cytosol)

245. Lysophospholipase L1 (2-acylglycerophosphoethanolamine, n-C12:0) (periplasm), EC 3.1.1.5
   H2O + 1-Acyl-sn-glycero-3-phosphoethanolamine dodecanoyl -> H+ + Glycerophosphoethanolamine + ddca  (cytosol)

246. Phospholipase A2 (phosphatidylethanolamine, n-C14:0) (periplasm), EC 3.1.1.4
   H2O + phosphatidylethanolamine ditetradecanoyl -> H+ + Myristic acid + 1-Acyl-sn-glycero-3-phosphoethanolamine tetradecanoyl  (cytosol)

247. Lysophospholipase L1 (2-acylglycerophosphoethanolamine, n-C14:0) (periplasm), EC 3.1.1.5
   H2O + 1-Acyl-sn-glycero-3-phosphoethanolamine tetradecanoyl -> H+ + Glycerophosphoethanolamine + Myristic acid  (cytosol)

248. Phospholipase A2 (phosphatidylethanolamine, n-C14:1) (periplasm), EC 3.1.1.4
   H2O + phosphatidylethanolamine ditetradec-7-enoyl -> H+ + tetradecenoate + 1-Acyl-sn-glycero-3-phosphoethanolamine tetradec-7-enoyl  (cytosol)

249. Lysophospholipase L1 (2-acylglycerophosphoethanolamine, n-C14:1) (periplasm), EC 3.1.1.5
   H2O + 1-Acyl-sn-glycero-3-phosphoethanolamine tetradec-7-enoyl -> H+ + Glycerophosphoethanolamine + tetradecenoate  (cytosol)

250. Phospholipase A2 (phosphatidylethanolamine, n-C16:0) (periplasm), EC 3.1.1.4
   H2O + phosphatidylethanolamine dihexadecanoyl -> H+ + Palmitate + 1-Acyl-sn-glycero-3-phosphoethanolamine hexadecanoyl  (cytosol)

251. Lysophospholipase L1 (2-acylglycerophosphoethanolamine, n-C16:0) (periplasm), EC 3.1.1.5
   H2O + 1-Acyl-sn-glycero-3-phosphoethanolamine hexadecanoyl -> H+ + Palmitate + Glycerophosphoethanolamine  (cytosol)

252. Phospholipase A2 (phosphatidylethanolamine, n-C16:1) (periplasm), EC 3.1.1.4
   H2O + phosphatidylethanolamine dihexadec-9enoyl -> H+ + hexadecenoate + 1-Acyl-sn-glycero-3-phosphoethanolamine hexadec-9-enoyl  (cytosol)

253. Lysophospholipase L1 (2-acylglycerophosphoethanolamine, n-C16:1) (periplasm), EC 3.1.1.5
   H2O + 1-Acyl-sn-glycero-3-phosphoethanolamine hexadec-9-enoyl -> H+ + Glycerophosphoethanolamine + hexadecenoate  (cytosol)

254. Phospholipase A2 (phosphatidylethanolamine, n-C18:1) (periplasm), EC 3.1.1.4
   H2O + phosphatidylethanolamine dioctadec-11-enoyl -> H+ + L-2-Lysophosphatidylethanolamine + octadecenoate  (cytosol)

255. Phospholipase A2 (phosphatidylglycerol, n-C12:0) (periplasm), EC 3.1.1.4
   H2O + Phosphatidylglycerol didodecanoyl -> H+ + ddca + 1-Acyl-sn-glycero-3-phosphoglycerol dodecanoyl  (cytosol)

256. Lysophospholipase L1 (2-acylglycerophosphoglycerol, n-C12:0) (periplasm), EC 3.1.1.5
   H2O + 1-Acyl-sn-glycero-3-phosphoglycerol dodecanoyl -> H+ + ddca + Glycerophosphoglycerol  (cytosol)

257. Phospholipase A2 (phosphatidylglycerol, n-C14:0) (periplasm), EC 3.1.1.4
   H2O + Phosphatidylglycerol ditetradecanoyl -> H+ + Myristic acid + 1-Acyl-sn-glycero-3-phosphoglycerol tetradecanoyl  (cytosol)

258. Lysophospholipase L1 (2-acylglycerophosphoglycerol, n-C14:0) (periplasm), EC 3.1.1.5
   H2O + 1-Acyl-sn-glycero-3-phosphoglycerol tetradecanoyl -> H+ + Glycerophosphoglycerol + Myristic acid  (cytosol)

259. Phospholipase A2 (phosphatidylglycerol, n-C14:1) (periplasm), EC 3.1.1.4
   H2O + Phosphatidylglycerol ditetradec-7-enoyl -> H+ + tetradecenoate + 1-Acyl-sn-glycero-3-phosphoglycerol tetradec-7-enoyl  (cytosol)

260. Lysophospholipase L1 (2-acylglycerophosphoglycerol, n-C14:1) (periplasm), EC 3.1.1.5
   H2O + 1-Acyl-sn-glycero-3-phosphoglycerol tetradec-7-enoyl -> H+ + Glycerophosphoglycerol + tetradecenoate  (cytosol)

261. Phospholipase A2 (phosphatidylglycerol, n-C16:0) (periplasm), EC 3.1.1.4
   H2O + Phosphatidylglycerol dihexadecanoyl -> H+ + Palmitate + 1-Acyl-sn-glycero-3-phosphoglycerol hexadecanoyl  (cytosol)

262. Lysophospholipase L1 (2-acylglycerophosphoglycerol, n-C16:0) (periplasm), EC 3.1.1.5
   H2O + 1-Acyl-sn-glycero-3-phosphoglycerol hexadecanoyl -> H+ + Palmitate + Glycerophosphoglycerol  (cytosol)

263. Phospholipase A2 (phosphatidylglycerol, n-C16:1) (periplasm), EC 3.1.1.4
   H2O + Phosphatidylglycerol dihexadec-9-enoyl -> H+ + hexadecenoate + 1-Acyl-sn-glycero-3-phosphoglycerol hexadec-9-enoyl  (cytosol)

264. Lysophospholipase L1 (2-acylglycerophosphoglycerol, n-C16:1) (periplasm), EC 3.1.1.5
   H2O + 1-Acyl-sn-glycero-3-phosphoglycerol hexadec-9-enoyl -> H+ + Glycerophosphoglycerol + hexadecenoate  (cytosol)

265. Phospholipase A2 (phosphatidylglycerol, n-C18:0) (periplasm), EC 3.1.1.4
   H2O + Phosphatidylglycerol dioctadecanoyl -> H+ + ocdca + 1-Acyl-sn-glycero-3-phosphoglycerol octadecanoyl  (cytosol)

266. Lysophospholipase L1 (2-acylglycerophosphoglycerol, n-C18:0) (periplasm), EC 3.1.1.5
   H2O + 1-Acyl-sn-glycero-3-phosphoglycerol octadecanoyl -> H+ + ocdca + Glycerophosphoglycerol  (cytosol)

267. Phospholipase A2 (phosphatidylglycerol, n-C18:1) (periplasm), EC 3.1.1.4
   H2O + Phosphatidylglycerol dioctadec-11-enoyl -> H+ + octadecenoate + 1-Acyl-sn-glycero-3-phosphoglycerol octadec-11-enoyl  (cytosol)

268. Lysophospholipase L1 (2-acylglycerophosphoglycerol, n-C18:1) (periplasm), EC 3.1.1.5
   H2O + 1-Acyl-sn-glycero-3-phosphoglycerol octadec-11-enoyl -> H+ + Glycerophosphoglycerol + octadecenoate  (cytosol)

269. 1,4-alpha-glucan branching enzyme, EC 2.4.1.18
   Amylose <-> Glycogen  (cytosol)

270. cpd00155 phosphorylase, EC 2.4.1.1
   Phosphate + H+ + Glycogen <-> Glucose-1-phosphate + glycogen(n-1)  (cytosol)

271. glycogen phosphorylase, EC 2.4.1.1
   Phosphate + H+ + branching glycogen <-> Glucose-1-phosphate + glycogen(n-1)branch  (cytosol)

272. glycogen synthase (UDPGlc), EC 2.4.1.11
   UDP-glucose + glycogen(n-1) <-> UDP + Glycogen  (cytosol)

273. 1,4-alpha-glucan branching enzyme (glycogen -> bglycogen), EC 2.4.1.18
   Glycogen <-> branching glycogen  (cytosol)

274. fatty-acid--CoA ligase (n-C26:0), peroxisomal, EC 6.2.1.3
   ATP + CoA + H+ + hexacosanoate -> PPi + AMP + Hexacosanoyl-CoA  (cytosol)

275. fatty-acid--CoA ligase (n-C24:0), peroxisomal, EC 6.2.1.3
   ATP + CoA + H+ + tetracosanoate -> PPi + AMP + Lignoceroyl-CoA  (cytosol)

276. fatty-acid--CoA ligase (octadecynoate), EC 6.2.1.3
   ATP + CoA + H+ + octadecynoate -> PPi + AMP + Octadecynoyl-CoA  (cytosol)

277. UDP-N-acetylglucosamine diphosphorylase, EC 2.7.7.23
   UTP + N-Acetyl-D-glucosamine1-phosphate <-> PPi + UDP-N-acetyl-D-galactosamine  (cytosol)

278. NADH dehydrogenase, mitochondrial, EC 1.6.99.3
   NADH + H+ + Ubiquinone-6 -> NAD + Ubiquinol-6  (cytosol)

279. biotin synthase, EC 2.8.1.6
   S + Dethiobiotin -> 2 H+ + BIOT  (cytosol)

280. 4-amino-5-hydroxymethyl-2-methylpyrimidine synthetase
   AIR -> Phosphate + Glycolaldehyde + Toxopyrimidine  (cytosol)

281. cytosine 5-methyltransferase, EC 2.1.1.37
   S-Adenosyl-L-methionine + Cytosine -> S-Adenosyl-homocysteine + H+ + 5-Methylcytosine  (cytosol)

282. alpha-amylase, EC 3.2.1.1
   Starch <-> Dextrin  (cytosol)

283. alpha-N-arabinofuranosidase, EC 3.2.1.55
   2 H2O + Arabinan <-> 3 L-Arabinose  (cytosol)

284. fatty-acid--CoA ligase (Iso-C16:1), EC 6.2.1.3
   ATP + CoA + Fatty acid (Iso-C16:1) -> PPi + AMP + Iso-C16:1 CoA  (cytosol)

285. fatty-acid--CoA ligase (anteiso-C17:1), EC 6.2.1.3
   ATP + CoA + Fatty acid (Anteiso-C17:1) -> PPi + AMP + Anteiso-C17:1 CoA  (cytosol)

286. fatty-acid--CoA ligase (Iso-C17:1), EC 6.2.1.3
   ATP + CoA + Fatty acid (Iso-C17:1) -> PPi + AMP + Iso-C17:1 CoA  (cytosol)

287. NAD kinase (GTP), EC 2.7.1.23
   NAD + GTP -> NADP + GDP  (cytosol)

288. NAD kinase (dGTP), EC 2.7.1.23
   NAD + dGTP -> NADP + dGDP  (cytosol)

289. NAD kinase (dTTP), EC 2.7.1.23
   NAD + TTP -> NADP + dTDP  (cytosol)

290. CDP-glycerol:poly(glycerophosphate) glycerophosphotransferase, EC 2.7.8.12
   45 CDPglycerol + N-Acetyl-beta-D-mannosaminyl-1,4-N-acetyl-D- glucosaminyldiphosphoundecaprenol -> 45 CMP + Prenol-45n teichoic acid  (cytosol)

291. palmitoyl-lipoteichoic acid synthesis (n=24), linked, unsubstituted, EC 2.7.8.12
   24 CDPglycerol + Diglucosyl-1,2 dipalmitoylglycerol -> 24 CMP + Palmitoyllipoteichoic acid (n=24), linked, unsubstituted  (cytosol)

292. myristoyl-lipoteichoic acid synthesis (n=24), linked, unsubstituted, EC 2.7.8.12
   24 CDPglycerol + Diglucosyl-1,2 dimyristoylglycerol -> 24 CMP + Myristoyllipoteichoic acid (n=24), linked, unsubstituted  (cytosol)

293. stearoyl-lipoteichoic acid synthesis (n=24), linked, unsubstituted, EC 2.7.8.12
   24 CDPglycerol + Diglucosyl-1,2 distearoylglycerol -> 24 CMP + Stearoyllipoteichoic acid (n=24), linked, unsubstituted  (cytosol)

294. isoheptadecanoyl-lipoteichoic acid synthesis (n=24), linked, unsubstituted, EC 2.7.8.12
   24 CDPglycerol + Diglucosyl-1,2 diisoheptadecanoylglycerol -> 24 CMP + Isoheptadecanoyllipoteichoic acid (n=24), linked, unsubstituted  (cytosol)

295. anteisoheptadecanoyl-lipoteichoic acid synthesis (n=24), linked, unsubstituted, EC 2.7.8.12
   24 CDPglycerol + Diglucosyl-1,2 dianteisoheptadecanoylglycerol -> 24 CMP + Anteisoheptadecanoyllipoteichoic acid (n=24), linked, unsubstituted  (cytosol)

296. isotetradecanoyl-lipoteichoic acid synthesis (n=24), linked, unsubstituted, EC 2.7.8.12
   24 CDPglycerol + Diglucosyl-1,2 diisotetradecanoylglycerol -> 24 CMP + Isotetradecanoyllipoteichoic acid (n=24), linked, unsubstituted  (cytosol)

297. isopentadecanoyl-lipoteichoic acid synthesis (n=24), linked, unsubstituted, EC 2.7.8.12
   24 CDPglycerol + Diglucosyl-1,2 diisopentadecanoylglycerol -> 24 CMP + Isopentadecanoyllipoteichoic acid (n=24), linked, unsubstituted  (cytosol)

298. anteisopentadecanoyl-lipoteichoic acid synthesis (n=24), linked, unsubstituted, EC 2.7.8.12
   24 CDPglycerol + Diglucosyl-1,2 dianteisopentadecanoylglycerol -> 24 CMP + Anteisopentadecanoyllipoteichoic acid (n=24), linked, unsubstituted  (cytosol)

299. isohexadecanoyl-lipoteichoic acid synthesis (n=24), linked, unsubstituted, EC 2.7.8.12
   24 CDPglycerol + Diglucosyl-1,2 diisohexadecanoylglycerol -> 24 CMP + Isohexadecanoyllipoteichoic acid (n=24), linked, unsubstituted  (cytosol)

300. fatty-acid--CoA ligase (Iso-C14:0), EC 6.2.1.3
   ATP + CoA + H+ + fa1 -> PPi + AMP + Iso-C14:0 CoA  (cytosol)

301. fatty-acid--CoA ligase (anteiso-C15:0), EC 6.2.1.3
   ATP + CoA + H+ + fa4 -> PPi + AMP + Anteiso-C15:0 CoA  (cytosol)

302. fatty-acid--CoA ligase (Iso-C15:0), EC 6.2.1.3
   ATP + CoA + H+ + fa3 -> PPi + AMP + Iso-C15:0 CoA  (cytosol)

303. fatty-acid--CoA ligase (Iso-C16:0), EC 6.2.1.3
   ATP + CoA + H+ + fa6 -> PPi + AMP + Iso-C16:0 CoA  (cytosol)

304. fatty-acid--CoA ligase (anteiso-C17:0), EC 6.2.1.3
   ATP + CoA + H+ + fa12 -> PPi + AMP + Anteiso-C17:0 CoA  (cytosol)

305. fatty-acid--CoA ligase (Iso-C17:0), EC 6.2.1.3
   ATP + CoA + H+ + fa11 -> PPi + AMP + Iso-C17:0 CoA  (cytosol)

306. S-Adenosyl-L-methionine:tRNA (guanine-N7-)-methyltransferase, EC 2.1.1.33
   S-Adenosyl-L-methionine + tRNA guanine -> S-Adenosyl-homocysteine + tRNA containing N7-methylguanine  (cytosol)

307. S-Adenosyl-L-methionine:tRNA (guanosine-2'-O-)-methyltransferase, EC 2.1.1.34
   S-Adenosyl-L-methionine + tRNA guanine -> S-Adenosyl-homocysteine + H+ + tRNA containing 2'-O-methylguanosine  (cytosol)

308. rxn11599, EC 3.5.2.6
   H2O + Penicillin G -> H+ + Benzylpenicilloic acid  (cytosol)

309. 4-(phosphonooxy)threonine:NAD oxidoreductase, EC 1.1.1.262
   NAD + 4-(Phosphonooxy)-threonine <-> NADH + CO2 + 3-Amino-2-oxopropyl phosphate  (cytosol)

310. Plasmenylcholine 2-acylhydrolase, EC 3.1.1.4
   H2O + Plasmenylcholine -> Carboxylic acid + H+ + 1-Alkenylglycerophosphocholine  (cytosol)

311. ferrochelatase
   Fe2+ + Protoporphyrin <-> Heme + 2 H+  (cytosol)

312. adenine phosphoribosyltransferase, EC 2.4.2.7
   PPi + AICAR <-> PRPP + C04051  (cytosol)

313. 3-Hydroxybutyryl-CoA-hydratase
   H2O + Crotonyl-CoA <-> 3-Hydroxybutyryl-CoA  (cytosol)

314. 3-Hydroxybutyryl-CoA-reductase
   NAD + 3-Hydroxybutyryl-CoA <-> NADH + H+ + Acetoacetyl-CoA  (cytosol)

315. ferredoxin-NADP reductase, EC 1.18.1.2
   NADP + H+ + ferrodoxin (reduced form 4:2) <-> NADPH + ferrodoxin (oxidized form 4:2)  (cytosol)

316. NADH dehydrogenase (methylmenaquinone7 & no proton), EC 1.6.99.3
   NADH + H+ + methylmenaquinone 7 -> NAD + methymenaquinol 7  (cytosol)

317. Spermidine dehydrogenase
   4-Aminobutanal + 1,3-Propanediamine + FADH2 -> H2O + FAD + Spermidine  (cytosol)

318. Peptidoglycan subunit synthesis
   2 Undecaprenyl-diphospho-N-acetylmuramoyl--N-acetylglucosamine-L-ala-D-glu-meso-2-6-diaminopimeloyl-D-ala-D-ala -> 2 H+ + 2 Bactoprenyl diphosphate + two linked disacharide pentapeptide murein units (uncrosslinked, middle of chain)  (cytosol)

319. ATP:N-acetyl-D-hexosamine 1-phosphotransferase, EC 2.7.1.162
   ATP + N-Acetyl-D-hexosamine <-> ADP + N-Acetyl-alpha-D-hexosamine 1-phosphate  (cytosol)

320. [enzyme]-S-sulfanylcysteine:tRNA-uridine sulfurtransferase(ATP-hydrolysing), EC 2.8.1.4
   ATP + tRNA uridine + C15812 <-> PPi + AMP + C15811 + tRNA containing s2U  (cytosol)

321. ATP:[protein]-L-tyrosine O-phosphotransferase (receptor-type), EC 2.7.10.1, 2.7.10.2, 2.7.12.1, 2.7.12.2
   ATP + Protein tyrosine -> ADP + Protein tyrosine phosphate  (cytosol)

322. Protein-tyrosine-phosphate phosphohydrolase, EC 3.1.3.48
   H2O + Protein tyrosine phosphate -> Phosphate + H+ + Protein tyrosine  (cytosol)

323. 1-tetradecanoyl-sn-glycerol 3-phosphate O-acyltransferase (n-C12:0), EC 2.3.1.51
   Dodecanoyl-ACP + 1-dodecanoyl-sn-glycerol 3-phosphate -> ACP + 1,2-didodecanoyl-sn-glycerol 3-phosphate  (cytosol)

324. CDP-diacylglycerol synthetase (n-C12:0), EC 2.7.7.41
   CTP + 1,2-didodecanoyl-sn-glycerol 3-phosphate <-> PPi + CDP-1,2-didodecanoylglycerol  (cytosol)

325. Phospholipase A1 (phosphatidate, n-C12:0) (periplasm), EC 3.1.1.32
   H2O + 1,2-didodecanoyl-sn-glycerol 3-phosphate -> H+ + ddca + 2-dodecanoyl-sn-glycerol 3-phosphate  (cytosol)

326. Lysophospholipase L2 (2-acylglycerophosphotidate, n-C12:0), EC 3.1.1.5
   H2O + 2-dodecanoyl-sn-glycerol 3-phosphate -> H+ + Glycerol-3-phosphate + ddca  (cytosol)

327. Phospholipase A2 (phosphatidate, n-C12:0) (periplasm), EC 3.1.1.4
   H2O + 1,2-didodecanoyl-sn-glycerol 3-phosphate -> H+ + ddca + 1-dodecanoyl-sn-glycerol 3-phosphate  (cytosol)

328. Lysophospholipase L1 (2-acylglycerophosphotidate, n-C12:0) (periplasm), EC 3.1.1.5
   H2O + 1-dodecanoyl-sn-glycerol 3-phosphate -> H+ + Glycerol-3-phosphate + ddca  (cytosol)

329. 1-tetradecanoyl-sn-glycerol 3-phosphate O-acyltransferase (n-C14:0), EC 2.3.1.51
   Myristoyl-ACP + 1-tetradecanoyl-sn-glycerol 3-phosphate -> ACP + 1,2-ditetradecanoyl-sn-glycerol 3-phosphate  (cytosol)

330. CDP-diacylglycerol synthetase (n-C14:0), EC 2.7.7.41
   CTP + 1,2-ditetradecanoyl-sn-glycerol 3-phosphate <-> PPi + CDP-1,2-ditetradecanoylglycerol  (cytosol)

331. Phospholipase A1 (phosphatidate, n-C14:0) (periplasm), EC 3.1.1.32
   H2O + 1,2-ditetradecanoyl-sn-glycerol 3-phosphate -> H+ + Myristic acid + 2-tetradecanoyl-sn-glycerol 3-phosphate  (cytosol)

332. Lysophospholipase L2 (2-acylglycerophosphotidate, n-C14:0), EC 3.1.1.5
   H2O + 2-tetradecanoyl-sn-glycerol 3-phosphate -> H+ + Glycerol-3-phosphate + Myristic acid  (cytosol)

333. Phospholipase A2 (phosphatidate, n-C14:0) (periplasm), EC 3.1.1.4
   H2O + 1,2-ditetradecanoyl-sn-glycerol 3-phosphate -> H+ + Myristic acid + 1-tetradecanoyl-sn-glycerol 3-phosphate  (cytosol)

334. Lysophospholipase L1 (2-acylglycerophosphotidate, n-C14:0) (periplasm), EC 3.1.1.5
   H2O + 1-tetradecanoyl-sn-glycerol 3-phosphate -> H+ + Glycerol-3-phosphate + Myristic acid  (cytosol)

335. myristoyl-1-acylglycerol-3-phosphate O-acyltransferase, EC 2.3.1.51
   Myristoyl-CoA + 1-tetradecanoyl-sn-glycerol 3-phosphate -> CoA + 1,2-ditetradecanoyl-sn-glycerol 3-phosphate  (cytosol)

336. 1-hexadecanoyl-sn-glycerol 3-phosphate O-acyltransferase (n-C16:0), EC 2.3.1.51
   Palmitoyl-ACP + 1-hexadecanoyl-sn-glycerol 3-phosphate -> ACP + 1,2-dihexadecanoyl-sn-glycerol 3-phosphate  (cytosol)

337. CDP-diacylglycerol synthetase (n-C16:0), EC 2.7.7.41
   CTP + 1,2-dihexadecanoyl-sn-glycerol 3-phosphate <-> PPi + CDP-1,2-dihexadecanoylglycerol  (cytosol)

338. Phospholipase A1 (phosphatidate, n-C16:0) (periplasm), EC 3.1.1.32
   H2O + 1,2-dihexadecanoyl-sn-glycerol 3-phosphate -> H+ + Palmitate + 2-hexadecanoyl-sn-glycerol 3-phosphate  (cytosol)

339. Lysophospholipase L2 (2-acylglycerophosphotidate, n-C16:0), EC 3.1.1.5
   H2O + 2-hexadecanoyl-sn-glycerol 3-phosphate -> H+ + Glycerol-3-phosphate + Palmitate  (cytosol)

340. Phospholipase A2 (phosphatidate, n-C16:0) (periplasm), EC 3.1.1.4
   H2O + 1,2-dihexadecanoyl-sn-glycerol 3-phosphate -> H+ + Palmitate + 1-hexadecanoyl-sn-glycerol 3-phosphate  (cytosol)

341. Lysophospholipase L1 (2-acylglycerophosphotidate, n-C16:0) (periplasm), EC 3.1.1.5
   H2O + 1-hexadecanoyl-sn-glycerol 3-phosphate -> H+ + Glycerol-3-phosphate + Palmitate  (cytosol)

342. palmitoyl-1-acylglycerol-3-phosphate O-acyltransferase, EC 2.3.1.51
   Palmitoyl-CoA + 1-hexadecanoyl-sn-glycerol 3-phosphate -> CoA + 1,2-dihexadecanoyl-sn-glycerol 3-phosphate  (cytosol)

343. 1-hexadec-7-enoyl-sn-glycerol 3-phosphate O-acyltransferase (n-C16:1), EC 2.3.1.51
   Hexadecenoyl-ACP + 1-hexadec-9-enoyl-sn-glycerol 3-phosphate -> ACP + 1,2-dihexadec-9-enoyl-sn-glycerol 3-phosphate  (cytosol)

344. CDP-diacylglycerol synthetase (n-C16:1), EC 2.7.7.41
   CTP + 1,2-dihexadec-9-enoyl-sn-glycerol 3-phosphate <-> PPi + CDP-1,2-dihexadec-9-enoylglycerol  (cytosol)

345. Phospholipase A1 (phosphatidate, n-C16:1) (periplasm), EC 3.1.1.32
   H2O + 1,2-dihexadec-9-enoyl-sn-glycerol 3-phosphate -> H+ + hexadecenoate + 2-hexadec-9-enoyl-sn-glycerol 3-phosphate  (cytosol)

346. Lysophospholipase L2 (2-acylglycerophosphotidate, n-C16:1), EC 3.1.1.5
   H2O + 2-hexadec-9-enoyl-sn-glycerol 3-phosphate -> H+ + Glycerol-3-phosphate + hexadecenoate  (cytosol)

347. Phospholipase A2 (phosphatidate, n-C16:1) (periplasm), EC 3.1.1.4
   H2O + 1,2-dihexadec-9-enoyl-sn-glycerol 3-phosphate -> H+ + hexadecenoate + 1-hexadec-9-enoyl-sn-glycerol 3-phosphate  (cytosol)

348. Lysophospholipase L1 (2-acylglycerophosphotidate, n-C16:1) (periplasm), EC 3.1.1.5
   H2O + 1-hexadec-9-enoyl-sn-glycerol 3-phosphate -> H+ + Glycerol-3-phosphate + hexadecenoate  (cytosol)

349. flavodoxin reductase (NADPH), EC 1.18.1.2
   NADPH + H+ + flavodoxin (oxidized) <-> NADP + flavodoxin (reduced)  (cytosol)

350. ribonucleoside-triphosphate reductase (ATP) (flavodoxin)
   ATP + flavodoxin (reduced) <-> H2O + dATP + flavodoxin (oxidized)  (cytosol)

351. ribonucleoside-triphosphate reductase (CTP) (flavodoxin)
   CTP + flavodoxin (reduced) <-> H2O + dCTP + flavodoxin (oxidized)  (cytosol)